UMP biosynthesis via de novo pathway in Stieleria neptunia

Class: Pyrimidine metabolism. Proteins placed by automatic annotation (unreviewed entries).

Sub-pathway: (S)-dihydroorotate from bicarbonate
Step 1 of 3: carbamoyl-phosphate synthase (glutamine-hydrolyzing) (EC 6.3.5.5); glutaminase (EC 3.5.1.2). Genes: carA (Enr13x_44510, A0A518HUV3)
  hydrogencarbonate + L-glutamine + 2 ATP + H2O = carbamoyl phosphate + L-glutamate + 2 ADP + phosphate + 2 H(+) [RHEA:18633]
  L-glutamine + H2O = L-glutamate + NH4(+) [RHEA:15889]
Step 1 of 3: carbamoyl-phosphate synthase (glutamine-hydrolyzing) (EC 6.3.5.5); carbamoyl-phosphate synthase (ammonia) (EC 6.3.4.16). Genes: carB (Enr13x_44650, A0A518HUX3)
  hydrogencarbonate + L-glutamine + 2 ATP + H2O = carbamoyl phosphate + L-glutamate + 2 ADP + phosphate + 2 H(+) [RHEA:18633]
  hydrogencarbonate + NH4(+) + 2 ATP = carbamoyl phosphate + 2 ADP + phosphate + 2 H(+) [RHEA:18029]
Step 2 of 3: aspartate carbamoyltransferase (EC 2.1.3.2). Genes: pyrB_2 (Enr13x_50860, A0A518HWJ6)
  carbamoyl phosphate + L-aspartate = N-carbamoyl-L-aspartate + phosphate + H(+) [RHEA:20013]

Sub-pathway: orotate from (S)-dihydroorotate (quinone route)
Step 1 of 1: dihydroorotate dehydrogenase (quinone) (EC 1.3.5.2). Genes: pyrD_2 (Enr13x_62230, A0A518HZZ1)
  (S)-dihydroorotate + a quinone = orotate + a quinol [RHEA:30187]

Sub-pathway: UMP from orotate
Step 1 of 2: orotate phosphoribosyltransferase (EC 2.4.2.10). Genes: pyrE_2 (Enr13x_62540, A0A518HZR7)
  orotidine 5'-phosphate + diphosphate = orotate + 5-phospho-alpha-D-ribose 1-diphosphate [RHEA:10380]
Step 2 of 2: orotidine-5'-phosphate decarboxylase (EC 4.1.1.23). Genes: pyrF (Enr13x_27000, A0A518HPS9)
  orotidine 5'-phosphate + H(+) = UMP + CO2 [RHEA:11596]

Not placed at a step:
Member. Genes: pyrD_1 (Enr13x_46440, A0A518HVI2)
  (S)-dihydroorotate + A = orotate + AH2 [RHEA:18073]
Member: dihydrouracil dehydrogenase (NAD(+)) (EC 1.3.1.1). Genes: pyrDB (Enr13x_58530, A0A518HYN0)
  5,6-dihydrothymine + NAD(+) = thymine + NADH + H(+) [RHEA:28791]
  5,6-dihydrouracil + NAD(+) = uracil + NADH + H(+) [RHEA:20189]
Other members. Genes: preA_1 (Enr13x_23170, A0A518HNP9), pyrB_1 (Enr13x_26290, A0A518HPL2)
